# Other glycan degradation - Dokdonia sp. 4H-3-7-5
KEGG pathway kdi00511
Organism: Dokdonia sp. 4H-3-7-5 (Prokaryotes > Bacteria > Bacteroidota > Dokdonia)
The steps and any description are KEGG's general ones. This genome's genes are matched to them by orthology.
Class: Metabolism > Glycan biosynthesis and metabolism

Genes:
Krodi_0055: Beta-N-acetylhexosaminidase [K12373; EC 3.2.1.52]
Krodi_0678: N(4)-(beta-N-acetylglucosaminyl)-L-asparaginase [K01444; EC 3.5.1.26]
